Organism: Mus musculus
Source: Rat Genome Database disease ontology annotations
Evidence codes: ISO sequence orthology

Genes annotated directly (2):
- Col4a3 (collagen, type IV, alpha 3): ISO from ClinVar PMID:24033266
- Col4a4 (collagen, type IV, alpha 4): ISO from OMIM; ISO from ClinVar PMID:11375996; ISO from ClinVar PMID:12325029

Disease: Benign Familial Hematuria 1
A benign familial hematuria caused by heterozygous mutation in the COL4A4 gene on chromosome 2q36.
Identifier: DOID:9006352
Synonyms: BFH1
Parent terms: is a benign familial hematuria
